MapMan bin: Secondary metabolism > phenolics > flavonoid biosynthesis > dihydroflavonols
Species: Allium sativum
Database: MapMan bin assignment (PLAZA 5.0)
Identifier: 9.2.2.5
Parent bin: Secondary metabolism > phenolics > flavonoid biosynthesis
Child terms with annotated genes: Secondary metabolism > phenolics > flavonoid biosynthesis > dihydroflavonols > flavonoid 3'-hydroxylase (1); Secondary metabolism > phenolics > flavonoid biosynthesis > dihydroflavonols > flavanone 3-hydroxylase (3)

Secondary metabolism > phenolics > flavonoid biosynthesis > dihydroflavonols > flavonoid 3'-hydroxylase (1):
Asa3G02069

Secondary metabolism > phenolics > flavonoid biosynthesis > dihydroflavonols > flavanone 3-hydroxylase (3):
- Asa2G07417
- Asa2G05935
- Asa2G07418
